Pathway: Oxidative phosphorylation - Emys orbicularis (European pond turtle)
KEGG pathway eob00190
Organism: Emys orbicularis (European pond turtle) (Eukaryotes > Animals > Reptiles > Testudines)
Derived from the reference map by orthology, which does not show that the pathway is active here.
Only part of this genome's gene assignments is listed here.
Class: Metabolism > Energy metabolism

Reactions:
- Succinate + Quinone => Fumarate + Hydroquinone. Quinone + Succinate <=> Hydroquinone + Fumarate (R02164, EC 1.3.5.1). Catalysed by succinate dehydrogenase (ubiquinone) iron-sulfur subunit: SDHB (135893385); succinate dehydrogenase (ubiquinone) cytochrome b560 subunit: SDHC (135892323).
- Ubiquinone + NADH + H+ => Ubiquinol + NAD+. Ubiquinone + NADH + H+ + 4 H+ <=> Ubiquinol + NAD+ + 4 H+ (R11945, EC 7.1.1.2). Catalysed by NADH dehydrogenase (ubiquinone) Fe-S protein 1: NDUFS1 (135885506); NADH dehydrogenase (ubiquinone) Fe-S protein 2: NDUFS2 (135892345); NADH dehydrogenase (ubiquinone) Fe-S protein 3: NDUFS3 (135877980); NADH dehydrogenase (ubiquinone) Fe-S protein 8: NDUFS8 (135877999); NADH dehydrogenase (ubiquinone) flavoprotein 1: NDUFV1 (135877531); NADH dehydrogenase (ubiquinone) flavoprotein 2: NDUFV2 (135873954).
- Ubiquinone + Succinate <=> Ubiquinol + Fumarate (R13223, EC 1.3.5.1). Catalysed by succinate dehydrogenase (ubiquinone) iron-sulfur subunit: SDHB.

Other genes on the map:
- 135881886: ubiquinol-cytochrome c reductase core subunit 1 [K00414]
- 135884423: ubiquinol-cytochrome c reductase core subunit 2 [K00415]
- 135882523: ubiquinol-cytochrome c reductase subunit 6 [K00416]
- 135890330: ubiquinol-cytochrome c reductase subunit 9 [K00419]
- ATP4A (135892187): H+/K+-exchanging ATPase subunit alpha [K01542; EC 7.2.2.19]
- ATP4B (135895599): H+/K+-exchanging ATPase subunit beta [K01543; EC 7.2.2.19]
- ATP12A (135889174): non-gastric H+/K+-exchanging ATPase [K01544; EC 7.2.2.19]
- ATP5PB (135877565): F-type H+-transporting ATPase subunit b [K02127]
- ATP5MC3 (135885625): F-type H+-transporting ATPase subunit c [K02128]
- ATP5MC2 (135891588): F-type H+-transporting ATPase subunit c [K02128]
- ATP5ME (135880634): F-type H+-transporting ATPase subunit e [K02129]
- ATP5F1A (135880693): F-type H+-transporting ATPase subunit alpha [K02132]
- 135885700: F-type H+-transporting ATPase subunit beta [K02133; EC 7.1.2.2]
- ATP5F1B (135891636): F-type H+-transporting ATPase subunit beta [K02133; EC 7.1.2.2]
- ATP5F1D (135894183): F-type H+-transporting ATPase subunit delta [K02134]
- ATP5F1E (135886585): F-type H+-transporting ATPase subunit epsilon [K02135]
- ATP5F1C (135882821): F-type H+-transporting ATPase subunit gamma [K02136]
- ATP5PD (135887624): F-type H+-transporting ATPase subunit d [K02138]
- ATP5MG (135889313): F-type H+-transporting ATPase subunit g [K02140]
- ATP6V1H (135873586): V-type H+-transporting ATPase subunit H [K02144]
- ATP6V1A (135880959): V-type H+-transporting ATPase subunit A [K02145; EC 7.1.2.2]
- 135892371: V-type H+-transporting ATPase subunit A [K02145; EC 7.1.2.2]
- ATP6V0D2 (135874689): V-type H+-transporting ATPase subunit d [K02146]
- ATP6V0D1 (135888711): V-type H+-transporting ATPase subunit d [K02146]
- ATP6V1B2 (135873257): V-type H+-transporting ATPase subunit B [K02147]
- ATP6V1B1 (135879156): V-type H+-transporting ATPase subunit B [K02147]
- ATP6V1C1 (135873554): V-type H+-transporting ATPase subunit C [K02148]
- ATP6V1C2 (135876591): V-type H+-transporting ATPase subunit C [K02148]
- ATP6V1D (135877062): V-type H+-transporting ATPase subunit D [K02149]
- ATP6V1E1 (135880404): V-type H+-transporting ATPase subunit E [K02150]
- ATP6V1G3 (135882981): V-type H+-transporting ATPase subunit G [K02152]
- ATP6V1G1 (135891155): V-type H+-transporting ATPase subunit G [K02152]
- 135881266: V-type H+-transporting ATPase subunit e [K02153]
- ATP6V0E1 (135882138): V-type H+-transporting ATPase subunit e [K02153]
- 135888298: V-type H+-transporting ATPase subunit e [K02153]
- ATP6V0A4 (135872965): V-type H+-transporting ATPase subunit a [K02154]
- TCIRG1 (135878616): V-type H+-transporting ATPase subunit a [K02154]
- ATP6V0A2 (135890607): V-type H+-transporting ATPase subunit a [K02154]
- ATP6V0A1 (135894632): V-type H+-transporting ATPase subunit a [K02154]
- ATP6V0C (135884597): V-type H+-transporting ATPase 16kDa proteolipid subunit [K02155]
- 135888276: heme o synthase [K02257; EC 2.5.1.141]
- 135884696: cytochrome c oxidase subunit 5a [K02264]
- 135890350: cytochrome c oxidase subunit 6a [K02266]
- 135892432: cytochrome c oxidase subunit 6b [K02267]
- 135874447: cytochrome c oxidase subunit 6c [K02268]
- COX7A2L (135875738): cytochrome c oxidase subunit 7a [K02270]
- 135880326: cytochrome c oxidase subunit 7c [K02272]
- ATP6V0B (135882275): V-type H+-transporting ATPase 21kDa proteolipid subunit [K03661]
- NDUFA1 (135883723): NADH dehydrogenase (ubiquinone) 1 alpha subcomplex subunit 1 [K03945]
- NDUFA2 (135882577): NADH dehydrogenase (ubiquinone) 1 alpha subcomplex subunit 2 [K03946]
- NDUFA3 (135893201): NADH dehydrogenase (ubiquinone) 1 alpha subcomplex subunit 3 [K03947]
- NDUFA5 (135882515): NADH dehydrogenase (ubiquinone) 1 alpha subcomplex subunit 5 [K03949]
- NDUFA8 (135891310): NADH dehydrogenase (ubiquinone) 1 alpha subcomplex subunit 8 [K03952]
- NDUFAB1 (135884939): NADH dehydrogenase (ubiquinone) 1 alpha/beta subcomplex 1, acyl-carrier protein [K03955]
- NDUFB9 (135875132): NADH dehydrogenase (ubiquinone) 1 beta subcomplex subunit 9 [K03965]
- NDUFA12 (135883018): NADH dehydrogenase (ubiquinone) 1 alpha subcomplex subunit 12 [K11352]
- NDUFA13 (135893994): NADH dehydrogenase (ubiquinone) 1 alpha subcomplex subunit 13 [K11353]
